Protein homeostasis > ubiquitin-proteasome system > ubiquitin-fold protein conjugation > ubiquitin conjugation (ubiquitylation) > ubiquitin-ligase E3 activities > U-Box E3 ligase activities > group-II ligase
Vaccinium macrocarpon, MapMan bin assignment (PLAZA 5.0)

Identifier: 19.2.2.1.4.2.1
Parent bin: Protein homeostasis > ubiquitin-proteasome system > ubiquitin-fold protein conjugation > ubiquitin conjugation (ubiquitylation) > ubiquitin-ligase E3 activities > U-Box E3 ligase activities

Genes assigned to this bin (19):
vmacro01075, vmacro02804, vmacro05791, vmacro06412, vmacro10463, vmacro10464, vmacro10640, vmacro12590, vmacro13734, vmacro14521, vmacro14524, vmacro14598, vmacro14599, vmacro14708, vmacro14816, vmacro15398, vmacro17982, vmacro20141, vmacro21787
